External stimuli response > pathogen > defense mechanisms > systemic acquired resistance (SAR) > pipecolic acid metabolism > cyclodeaminase (SARD4)
Hordeum vulgare, MapMan bin assignment (PLAZA 5.0)

Identifier: 26.9.3.1.5.2
Parent bin: External stimuli response > pathogen > defense mechanisms > systemic acquired resistance (SAR) > pipecolic acid metabolism

Genes assigned to this bin (1):
- Horvu_MOREX_1H01G312100
